Pathway: Fatty acid biosynthesis - Peptoniphilus harei
KEGG pathway phar00061
Organism: Peptoniphilus harei (Prokaryotes > Bacteria > other Bacillota > Peptoniphilus)
Derived from the reference map by orthology, which does not show that the pathway is active here.
Class: Metabolism > Lipid metabolism

Reactions:
* Acetoacetyl-[acp] <=> (3R)-3-Hydroxybutanoyl-[acyl-carrier protein]. (3R)-3-Hydroxybutanoyl-[acyl-carrier protein] + NADP+ <=> Acetoacetyl-[acp] + NADPH + H+ (R04533, EC 1.1.1.100). Catalysed by 3-oxoacyl-[acyl-carrier protein] reductase: fabG (NCTC13077_01551).
* 3-Oxohexanoyl-[acp] <=> (3R)-3-Hydroxyhexanoyl-[acyl-carrier protein]. (3R)-3-Hydroxyhexanoyl-[acyl-carrier protein] + NADP+ <=> 3-Oxohexanoyl-[acp] + NADPH + H+ (R04953, EC 1.1.1.100). Catalysed by 3-oxoacyl-[acyl-carrier protein] reductase: fabG.
* 3-Oxooctanoyl-[acp] <=> (3R)-3-Hydroxyoctanoyl-[acyl-carrier protein]. (3R)-3-Hydroxyoctanoyl-[acyl-carrier protein] + NADP+ <=> 3-Oxooctanoyl-[acp] + NADPH + H+ (R04536, EC 1.1.1.100). Catalysed by 3-oxoacyl-[acyl-carrier protein] reductase: fabG.
* 3-Oxodecanoyl-[acp] <=> (3R)-3-Hydroxydecanoyl-[acyl-carrier protein]. (3R)-3-Hydroxydecanoyl-[acyl-carrier protein] + NADP+ <=> 3-Oxodecanoyl-[acp] + NADPH (R04534, EC 1.1.1.100). Catalysed by 3-oxoacyl-[acyl-carrier protein] reductase: fabG.
* 3-Oxododecanoyl-[acp] <=> (3R)-3-Hydroxydodecanoyl-[acyl-carrier protein]. (3R)-3-Hydroxydodecanoyl-[acyl-carrier protein] + NADP+ <=> 3-Oxododecanoyl-[acp] + NADPH + H+ (R04964, EC 1.1.1.100). Catalysed by 3-oxoacyl-[acyl-carrier protein] reductase: fabG.
* 3-Oxotetradecanoyl-[acp] <=> (3R)-3-Hydroxytetradecanoyl-[acyl-carrier protein]. (3R)-3-Hydroxytetradecanoyl-[acyl-carrier protein] + NADP+ <=> 3-Oxotetradecanoyl-[acp] + NADPH + H+ (R04566, EC 1.1.1.100). Catalysed by 3-oxoacyl-[acyl-carrier protein] reductase: fabG.
* 3-Oxohexadecanoyl-[acp] <=> (3R)-3-Hydroxypalmitoyl-[acyl-carrier protein]. (3R)-3-Hydroxypalmitoyl-[acyl-carrier protein] + NADP+ <=> 3-Oxohexadecanoyl-[acp] + NADPH + H+ (R04543, EC 1.1.1.100). Catalysed by 3-oxoacyl-[acyl-carrier protein] reductase: fabG.
* 3-Oxoacyl-[acyl-carrier protein] <=> (3R)-3-Hydroxyacyl-[acyl-carrier protein]. (3R)-3-Hydroxyacyl-[acyl-carrier protein] + NADP+ <=> 3-Oxoacyl-[acyl-carrier protein] + NADPH + H+ (R02767, EC 1.1.1.100). Catalysed by 3-oxoacyl-[acyl-carrier protein] reductase: fabG.
* 3-Oxostearoyl-[acp] <=> (3R)-3-Hydroxyoctadecanoyl-[acyl-carrier protein]. 3-Oxostearoyl-[acp] + NADPH + H+ <=> (3R)-3-Hydroxyoctadecanoyl-[acyl-carrier protein] + NADP+ (R07763, EC 1.1.1.100). Catalysed by 3-oxoacyl-[acyl-carrier protein] reductase: fabG.

Other genes on the map:
* acpP (NCTC13077_00703): Acyl carrier protein [K02078]
